Pathway: Mismatch repair - Marinagarivorans cellulosilyticus
KEGG pathway marq03430
Organism: Marinagarivorans cellulosilyticus (Prokaryotes > Bacteria > other Gammaproteobacteria > Marinagarivorans)
The steps and any description are KEGG's general ones. This genome's genes are matched to them by orthology.
Only part of this genome's gene assignments is listed here.
Class: Genetic Information Processing > Replication and repair

Genes
- MARGE09_P2182: exodeoxyribonuclease I [K01141; EC 3.1.11.1]
- MARGE09_P3188: DNA ligase (NAD+) [K01972; EC 6.5.1.2]
- MARGE09_P1986: DNA polymerase III subunit alpha [K02337; EC 2.7.7.7]
- MARGE09_P0002: DNA polymerase III subunit beta [K02338; EC 2.7.7.7]
- MARGE09_P3733: DNA polymerase III subunit chi [K02339; EC 2.7.7.7]
- MARGE09_P1369: DNA polymerase III subunit delta [K02340; EC 2.7.7.7]
- MARGE09_P3634: DNA polymerase III subunit delta' [K02341; EC 2.7.7.7]
- MARGE09_P0863: DNA polymerase III subunit epsilon [K02342; EC 2.7.7.7]
- MARGE09_P2440: DNA polymerase III subunit epsilon [K02342; EC 2.7.7.7]
- MARGE09_P0972: DNA polymerase III subunit gamma/tau [K02343; EC 2.7.7.7]
- MARGE09_P3068: exodeoxyribonuclease VII large subunit [K03601; EC 3.1.11.6]
- MARGE09_P1863: exodeoxyribonuclease VII small subunit [K03602; EC 3.1.11.6]
- MARGE09_P1732: DNA helicase II / ATP-dependent DNA helicase PcrA [K03657; EC 5.6.2.4]
- MARGE09_P1910: DNA helicase II / ATP-dependent DNA helicase PcrA [K03657; EC 5.6.2.4]
- MARGE09_P2846: DNA helicase II / ATP-dependent DNA helicase PcrA [K03657; EC 5.6.2.4]
